Vitamin B6 metabolism in unclassified Bacteroides (metagenomic species pangenome msp_1148)
Subsystem of Gut microbiome atlas model msp_1148, a genome-scale metabolic model of unclassified Bacteroides (metagenomic species pangenome msp_1148). It holds 7 reactions.
The model file names no subsystems; reactions are grouped by the subsystem or pathway that their identifiers have in BiGG, VMH, KEGG or MetaCyc, so a group may be only a fragment of its pathway.

1. ATP:pyridoxal 5'-phosphotransferase (rxn00124), EC 2.7.1.35
   ATP + Pyridoxal => ADP + Pyridoxal phosphate  (cytosol)

2. ATP:pyridoxal 5'-phosphotransferase (rxn01396), EC 2.7.1.35
   ATP + Pyridoxol => ADP + Pyridoxine phosphate  (cytosol)

3. ATP:pyridoxal 5'-phosphotransferase (rxn01807), EC 2.7.1.35
   ATP + PM => ADP + Pyridoxamine phosphate  (cytosol)

4. O-Phospho-4-hydroxy-L-threonine:2-oxoglutarate aminotransferase (rxn03445), EC 2.6.1.52
   2-Oxoglutarate + 4-(Phosphonooxy)-threonine <=> L-Glutamate + 2-Oxo-3-hydroxy-4-phosphobutanoate  (cytosol)

5. O-Phospho-4-hydroxy-L-threonine phospho-lyase (adding water) (rxn03446), EC 4.2.3.1
   H2O + 4-(Phosphonooxy)-threonine => Phosphate + H+ + 4-Hydroxy-L-threonine  (cytosol)

6. NAD-dependent threonine 4-phosphate dehydrogenase (rxn03951), EC 1.1.1.262
   NAD + 4-(Phosphonooxy)-threonine <=> NADH + H+ + 2-Amino-3-oxo-4-phosphonooxybutyrate  (cytosol)

7. rxn05116
   H+ + 2-Amino-3-oxo-4-phosphonooxybutyrate => CO2 + 3-Amino-2-oxopropyl phosphate  (cytosol)